Oxidative Phosphorylation in Methylocapsa acidiphila B2
Subsystem of EMBL GEMs Methylocapsa acidiphila B2, a genome-scale metabolic model of Methylocapsa acidiphila B2. It holds 18 reactions and 17 genes.
The model file names no subsystems; reactions are grouped by the subsystem or pathway that their identifiers have in BiGG, VMH, KEGG or MetaCyc, so a group may be only a fragment of its pathway.

- 2 H+ [cytosol] + 0.5 O2 [cytosol] + Ubiquinol-8 [cytosol] -> H2O [cytosol] + Ubiquinone-8 [cytosol] + 2 H+ [periplasm]. Cytochrome oxidase bd (ubiquinol-8: 2 protons) (periplasm), encoded by WP_026605940.1 and WP_026605941.1.
- Glycerol 3-phosphate + Ubiquinone-8 -> Dihydroxyacetone phosphate + Ubiquinol-8 in the cytosol. Glycerol-3-phosphate dehydrogenase (ubiquinone-8), encoded by WP_051335451.1.
- Ubiquinone-8 [cytosol] + D-Glucose [extracellular space] + H2O [extracellular space] -> Ubiquinol-8 [cytosol] + D-Gluconate [extracellular space] + H+ [extracellular space]. Glucose dehydrogenase (ubiquinone-8 as acceptor), encoded by WP_084143825.1.
- Ubiquinone-8 [cytosol] + D-Glucose [periplasm] + H2O [periplasm] -> Ubiquinol-8 [cytosol] + D-Gluconate [periplasm] + H+ [periplasm]. Glucose dehydrogenase (ubiquinone-8 as acceptor) (periplasm), encoded by WP_084143825.1.
- L-Lactate + Ubiquinone-8 -> Pyruvate + Ubiquinol-8 in the cytosol. L-Lactate dehydrogenase (ubiquinone) (EC 1.1.2.3), encoded by WP_026608078.1.
- H+ + NADH + Ubiquinone-8 -> NAD+ + Ubiquinol-8 in the cytosol. NADH dehydrogenase (ubiquinone-8 ), encoded by WP_026606671.1.
- H+ + NADPH + Ubiquinone-8 -> NADP+ + Ubiquinol-8 in the cytosol. NADPH Quinone Reductase (Ubiquinone-8), encoded by WP_026607600.1.
- NAD+ + NADPH -> NADH + NADP+ in the cytosol. NAD transhydrogenase (EC 1.6.1.3), encoded by WP_026607883.1 and WP_026607885.1.
- 5 H+ + 3 NADH + Nitrite -> 2 H2O + 3 NAD+ + Ammonium in the cytosol. Nitrite Reductase (NADH) (EC 1.7.1.4), encoded by WP_026608029.1 and WP_036255696.1.
- H+ + NADPH + Ubiquinone -> NADP+ + Ubiquinol in the cytosol. QRr, encoded by WP_026607164.1.
- NADH [cytosol] + NADP+ [cytosol] + 2 H+ [extracellular space] -> 2 H+ [cytosol] + NAD+ [cytosol] + NADPH [cytosol]. NAD(P) transhydrogenase (EC 1.6.1.1), encoded by WP_026607883.1 and WP_026607885.1.
- NADH [cytosol] + NADP+ [cytosol] + 2 H+ [periplasm] -> 2 H+ [cytosol] + NAD+ [cytosol] + NADPH [cytosol]. NAD(P) transhydrogenase (periplasm) (EC 1.6.1.1), encoded by WP_026607883.1 and WP_026607885.1.
- H+ + NADPH + Oxidized thioredoxin -> NADP+ + Reduced thioredoxin in the cytosol. Thioredoxin reductase (NADPH) (EC 1.8.1.9), encoded by WP_026605845.1 or WP_026607273.1 or WP_026608537.1 or (WP_026606711.1 and WP_026608537.1) or (WP_026607273.1 and WP_026608537.1).
- L-Lactate + Menaquinone 8 -> Menaquinol 8 + Pyruvate in the cytosol. L-Lactate dehydrogenase (menaquinone) (EC 1.1.2.3), encoded by WP_026608078.1.
- Menaquinol 8 [cytosol] + Tetrathionate [periplasm] -> Menaquinone 8 [cytosol] + 2 H+ [periplasm] + 2 Thiosulfate [periplasm]. Tetrathionate Dehydrogenase menaquinone 8  periplasm, no gene assigned.
- H+ + Menaquinone 8 + NADH -> Menaquinol 8 + NAD+ in the cytosol. NADH dehydrogenase (menaquinone-8 & 0 protons), encoded by WP_026605990.1.
- Menaquinol 8 [cytosol] + 2 H+ [periplasm] + Thiosulfate [periplasm] -> 2 H+ [cytosol] + Menaquinone 8 [cytosol] + Hydrogen sulfide [periplasm] + Sulfite [periplasm]. Thiosulfate Dehydrogenase menaquinone 8  periplasm, no gene assigned.
- H+ + Menaquinone 8 + NADPH -> Menaquinol 8 + NADP+ in the cytosol. NADPH Quinone Reductase (Menaquinone-8), encoded by WP_026605990.1.